Biosynthesis of various plant secondary metabolites - Gluconobacter japonicus
KEGG pathway gjo00999
Organism: Gluconobacter japonicus (Prokaryotes > Bacteria > Alphaproteobacteria > Gluconobacter)
Derived from the reference map by orthology, which does not show that the pathway is active here.
Only part of this genome's gene assignments is listed here.
Class: Metabolism > Biosynthesis of other secondary metabolites

[Reactions]
L-Methionine => S-Adenosyl-L-methionine. Orthophosphate + Diphosphate + S-Adenosyl-L-methionine <=> ATP + L-Methionine + H2O (R00177, EC 2.5.1.6). Catalysed by S-adenosylmethionine synthetase: metK (ACQW08_13445).
